Organism: Paraburkholderia sartisoli. Proteins placed by automatic annotation (unreviewed entries).

Sub-pathway: glycine from L-threonine
Step 1 of 2: L-threonine 3-dehydrogenase (EC 1.1.1.103). Genes: tdh (SAMN05192564_106156, A0A1H4GMV2)
  L-threonine + NAD(+) = (2S)-2-amino-3-oxobutanoate + NADH + H(+) [RHEA:13161]
Step 2 of 2: glycine C-acetyltransferase (EC 2.3.1.29). Genes: kbl (SAMN05192564_106157, A0A1H4GM40)
  glycine + acetyl-CoA = (2S)-2-amino-3-oxobutanoate + CoA [RHEA:20736]

Pathway: L-threonine degradation via oxydo-reductase pathway (amino-acid degradation) in Paraburkholderia sartisoli.
